MapMan bin: DNA damage response > nucleotide excision repair (NER) > global genome nucleotide excision repair (GG-NER) > multifunctional centrin (CEN1/2)
Species: Quercus lobata
Database: MapMan bin assignment (PLAZA 5.0)
Identifier: 14.6.1.1
Parent bin: DNA damage response > nucleotide excision repair (NER) > global genome nucleotide excision repair (GG-NER)

Genes assigned to this bin (1):
- QL06p041468
